Clusters of the STRING functional association network
Organism: Nitratireductor aquibiodomus

Sugar (and other) transporter, and Drug resistance transporter EmrB-like: GCA_001696575_00401; A33O_16814; A33O_23194; A33O_23314; A33O_10109
Catalytic activity, acting on DNA, and Ribonuclease H superfamily: dnaG; A33O_05890; ligA; A33O_05960; A33O_01617; glpX; A33O_08691; parE; dnaE; dinB; lexA; gyrA; GCA_001696575_00866; A33O_18034; A33O_17889; uvrB; GCA_001696575_01105; GCA_001696575_01146; A33O_14627; rnhA; xseB; rnhB; GCA_001696575_01797; mutL; yacG; xseA; gyrB; dnaQ; coaE; A33O_13763; holA; polA; priA; mutS; GCA_001696575_02967; dnaX; mutM; GCA_001696575_03100; A33O_00090; uvrA; topA; A33O_17509; recA; parC; A33O_02204; ruvC; ruvA; ruvB; A33O_02184; uvrC; A33O_05640; A33O_05790; radA
Catalytic activity, acting on DNA, and Ribonuclease H superfamily: dnaG; A33O_05890; ligA; A33O_05960; A33O_01617; glpX; A33O_08691; parE; dnaE; dinB; lexA; gyrA; GCA_001696575_00866; A33O_18034; A33O_17889; uvrB; GCA_001696575_01105; GCA_001696575_01146; A33O_14627; rnhA; xseB; rnhB; GCA_001696575_01797; mutL; yacG; xseA; gyrB; dnaQ; coaE; A33O_13763; holA; polA; priA; mutS; GCA_001696575_02967; dnaX; mutM; GCA_001696575_03100; A33O_00090; uvrA; topA; A33O_17509; recA; parC; uvrC; A33O_05640; A33O_05790; radA
Peptidase M3A/M3B, and Helix_turn_helix multiple antibiotic resistance protein: A33O_07460; A33O_22394; A33O_22382; GCA_001696575_02501; GCA_001696575_02933; GCA_001696575_02934
DNA replication, and Damaged DNA binding: dnaG; A33O_05890; ligA; A33O_05960; A33O_01617; dnaE; dinB; lexA; GCA_001696575_00866; A33O_18034; A33O_17889; uvrB; GCA_001696575_01105; GCA_001696575_01146; A33O_14627; rnhA; rnhB; GCA_001696575_01797; mutL; dnaQ; coaE; A33O_13763; holA; polA; priA; mutS; dnaX; mutM; GCA_001696575_03100; A33O_00090; uvrA; topA; A33O_17509; recA; uvrC; A33O_05640; A33O_05790; radA
Mixed, incl. ArsC family, and Sodium Bile acid symporter family: A33O_18029; A33O_06532; A33O_23214; A33O_23209; A33O_23204; A33O_23199
Mixed, incl. Aldo/keto reductase family, and Aldehyde biosynthetic process: GCA_001696575_00484; A33O_17789; pdxH; A33O_22362; A33O_22357; A33O_22352; A33O_22347; A33O_22342; A33O_22337; GCA_001696575_02661; A33O_17584
DNA-directed DNA polymerase activity, and ATP-dependent activity, acting on DNA: A33O_05890; ligA; A33O_05960; A33O_01617; dnaE; dinB; lexA; GCA_001696575_00866; A33O_18034; A33O_17889; uvrB; GCA_001696575_01105; GCA_001696575_01146; A33O_14627; rnhA; rnhB; mutL; dnaQ; holA; polA; priA; mutS; dnaX; GCA_001696575_03100; A33O_00090; uvrA; topA; recA; uvrC; A33O_05640; radA
Aldo/keto reductase family, and Aldehyde biosynthetic process: GCA_001696575_00484; pdxH; A33O_22362; GCA_001696575_02661; A33O_17584
Mixed, incl. MamQ/LemA, and mRNA binding: A33O_22357; A33O_22352; A33O_22347; A33O_22342; A33O_22337
Nucleotide excision repair, and DNA damage sensor activity: A33O_05890; ligA; A33O_05960; A33O_01617; dinB; lexA; uvrB; GCA_001696575_01105; GCA_001696575_01146; mutL; polA; mutS; GCA_001696575_03100; uvrA; topA; recA; uvrC; radA
Mixed, incl. Barrel-sandwich domain of CusB or HlyD membrane-fusion, and ABC transporter transmembrane region: GCA_001696575_01774; GCA_001696575_01775; GCA_001696575_01776; GCA_001696575_01777; GCA_001696575_01778
Mixed, incl. Response to toxic substance, and Negative regulation of cellular process: A33O_04518; A33O_04528; A33O_04533; A33O_04715; A33O_04720; A33O_04725; A33O_04730; A33O_04735; A33O_09489; A33O_09494; A33O_05985; A33O_05990; A33O_05995; A33O_06145; GCA_001696575_00421; A33O_06165; A33O_06170; A33O_06180; A33O_01607; A33O_15950; A33O_21286; A33O_10693; A33O_10623; A33O_10618; A33O_10613; A33O_10608; A33O_12109; A33O_21933; GCA_001696575_02270; A33O_07390; A33O_07395; A33O_07400; A33O_07405; A33O_07410; A33O_09404; A33O_09409; A33O_09414; A33O_14375; A33O_14380; GCA_001696575_02697; A33O_14395; A33O_21496; A33O_00085; A33O_00145; A33O_00150; GCA_001696575_03389; GCA_001696575_03390; GCA_001696575_03391; A33O_07297; A33O_20925; A33O_20915; GCA_001696575_03640; A33O_02913; A33O_02908; A33O_02903; A33O_02898; A33O_23254; A33O_23324; A33O_09919
Mixed, incl. Response to toxic substance, and DNA-binding HTH domain, TetR-type: A33O_04518; A33O_04528; A33O_04533; A33O_04715; A33O_04720; A33O_04725; A33O_04730; A33O_04735; A33O_09489; A33O_09494; A33O_05985; A33O_05990; A33O_05995; A33O_06145; GCA_001696575_00421; A33O_06165; A33O_06170; A33O_06180; A33O_01607; A33O_15950; A33O_21286; A33O_10623; A33O_10618; A33O_10613; A33O_10608; A33O_12109; A33O_21933; GCA_001696575_02270; A33O_07390; A33O_07395; A33O_07400; A33O_07405; A33O_07410; A33O_09404; A33O_09409; A33O_09414; A33O_14375; A33O_14380; GCA_001696575_02697; A33O_14395; A33O_21496; A33O_00085; A33O_00145; A33O_00150; GCA_001696575_03389; GCA_001696575_03390; GCA_001696575_03391; A33O_07297; A33O_20925; A33O_20915; A33O_23254; A33O_23324; A33O_09919
Mostly uncharacterized, incl. DoxX family, and Peroxiredoxin activity: A33O_04518; A33O_04528; A33O_04533; A33O_04715; A33O_04720; A33O_04725; A33O_04730; A33O_04735; A33O_05985; A33O_05990; A33O_05995; A33O_06145; GCA_001696575_00421; A33O_06165; A33O_06170; A33O_06180; A33O_01607; A33O_15950; A33O_10623; A33O_10618; A33O_10613; A33O_10608; A33O_21933; GCA_001696575_02270; A33O_07390; A33O_07395; A33O_07400; A33O_07405; A33O_07410; A33O_09404; A33O_09409; A33O_09414; A33O_00085; A33O_00145; A33O_00150; A33O_23254; A33O_23324; A33O_09919
Mixed, incl. DoxX family, and EamA domain: A33O_04715; A33O_04720; A33O_04725; A33O_04730; A33O_04735; A33O_01607; A33O_15950; A33O_10623; A33O_10618; A33O_10613; A33O_10608; A33O_21933; GCA_001696575_02270; A33O_07390; A33O_07395; A33O_07400; A33O_07405; A33O_07410; A33O_00145; A33O_00150; A33O_23254
Mostly uncharacterized, incl. Peptidase M42, and Heme catabolic process: A33O_01607; A33O_15950; GCA_001696575_02270; A33O_07390; A33O_07395; A33O_07400; A33O_07405; A33O_07410; A33O_00145; A33O_00150; A33O_23254
DNA damage sensor activity, and DNA polymerase A domain: A33O_01617; GCA_001696575_01146; mutL; polA; mutS; GCA_001696575_03100; topA; recA
Mixed, incl. Peptidase M42, and Heme catabolic process: A33O_07390; A33O_07395; A33O_07400; A33O_07405; A33O_07410
Mixed, incl. DoxX family, and HTH domain: A33O_04715; A33O_04720; A33O_04725; A33O_04730; A33O_04735; A33O_10623; A33O_10618; A33O_10613; A33O_10608; A33O_21933
Mixed, incl. DoxX, and HTH domain: A33O_04715; A33O_04720; A33O_04725; A33O_04730; A33O_04735
DoxX family, and Xylose isomerase-like superfamily: A33O_10623; A33O_10618; A33O_10613; A33O_10608; A33O_21933
Mostly uncharacterized, incl. Peroxiredoxin activity, and Fumarate metabolic process: A33O_04518; A33O_04528; A33O_04533; A33O_05985; A33O_05990; A33O_05995; A33O_06145; GCA_001696575_00421; A33O_06165; A33O_06170; A33O_06180; A33O_09404; A33O_09409; A33O_09414; A33O_00085; A33O_23324; A33O_09919
Mixed, incl. Fumarate metabolic process, and Uncharacterised peroxidase-related: A33O_05985; A33O_05990; A33O_05995; A33O_09404; A33O_09409; A33O_09414
Mixed, incl. Transcriptional regulator TetR, C-terminal, Proteobacteria type, and OsmC/Ohr family: A33O_06145; GCA_001696575_00421; A33O_06165; A33O_06170; A33O_06180; A33O_00085; A33O_09919
Mixed, incl. Glutathione-dependent formaldehyde-activating enzyme, and Beta-lactamase-related: A33O_09489; A33O_09494; A33O_21286; A33O_12109; A33O_14375; A33O_14380; GCA_001696575_02697; A33O_14395; A33O_21496; GCA_001696575_03389; GCA_001696575_03390; GCA_001696575_03391; A33O_07297; A33O_20925; A33O_20915
Mixed, incl. Beta-lactamase-related, and Citrate transporter: A33O_12109; A33O_14375; A33O_14380; GCA_001696575_02697; A33O_14395; A33O_07297; A33O_20925; A33O_20915
Mixed, incl. Glutathione-dependent formaldehyde-activating enzyme, and SNARE associated Golgi protein: A33O_09489; A33O_09494; A33O_21286; A33O_21496; GCA_001696575_03389; GCA_001696575_03390; GCA_001696575_03391
Mixed, incl. Iron-dependent Transcriptional regulator, and OsmC/Ohr family: A33O_10693; GCA_001696575_03640; A33O_02913; A33O_02908; A33O_02903; A33O_02898
Mixed, incl. Sulfur metabolism, and Alkanesulfonate transport: GCA_001696575_00179; GCA_001696575_00180; GCA_001696575_00181; GCA_001696575_00182; A33O_04700; A33O_04705; A33O_04815; A33O_23705; A33O_23700; A33O_09459; A33O_09464; A33O_09469; A33O_09474; A33O_09479; A33O_09484; A33O_18109; A33O_23074; A33O_23079; A33O_23084; A33O_01380; GCA_001696575_02076; A33O_01375; A33O_01370; A33O_02628; A33O_02633; A33O_02643; GCA_001696575_02309; A33O_02648; A33O_02653; GCA_001696575_02848; GCA_001696575_02850; GCA_001696575_02851; GCA_001696575_02852; GCA_001696575_02853; GCA_001696575_02854; GCA_001696575_02855; GCA_001696575_02856; GCA_001696575_02857; GCA_001696575_03144; A33O_00510; A33O_17319; A33O_03683; A33O_03678; A33O_03673; A33O_03668; A33O_03168
Mixed, incl. Alkanesulfonate transport, and Sulfur metabolism: GCA_001696575_00179; GCA_001696575_00180; GCA_001696575_00181; GCA_001696575_00182; A33O_18109; A33O_23074; A33O_23079; A33O_23084; A33O_01380; GCA_001696575_02076; A33O_01375; A33O_01370; A33O_02628; A33O_02633; A33O_02643; GCA_001696575_02309; A33O_02648; A33O_02653; GCA_001696575_02848; GCA_001696575_02850; GCA_001696575_02851; GCA_001696575_02852; GCA_001696575_02853; GCA_001696575_02854; GCA_001696575_02855; GCA_001696575_02856; GCA_001696575_02857; GCA_001696575_03144; A33O_17319; A33O_03683; A33O_03678; A33O_03673; A33O_03668; A33O_03168
Mixed, incl. Alkanesulfonate transport, and SsuA/THI5-like: GCA_001696575_00179; GCA_001696575_00180; GCA_001696575_00181; GCA_001696575_00182; A33O_23074; A33O_23079; A33O_23084; A33O_01380; GCA_001696575_02076; A33O_01375; A33O_01370; A33O_02628; A33O_02633; A33O_02643; GCA_001696575_02309; A33O_02648; A33O_02653; A33O_03683; A33O_03678; A33O_03673; A33O_03668
Mixed, incl. Alkanesulfonate transport, and SsuA/THI5-like: GCA_001696575_00179; GCA_001696575_00180; GCA_001696575_00181; GCA_001696575_00182; A33O_23074; A33O_23079; A33O_23084; A33O_01380; GCA_001696575_02076; A33O_01375; A33O_01370; A33O_03683; A33O_03678; A33O_03673; A33O_03668
Mixed, incl. Alkanesulfonate transport, and ABC transporter, phosphonate, periplasmic substrate-binding protein: GCA_001696575_00179; GCA_001696575_00180; GCA_001696575_00181; GCA_001696575_00182; A33O_23074; A33O_23079; A33O_23084
